# Sulfur relay system - Tuber melanosporum
KEGG pathway tml04122
Organism: Tuber melanosporum (Eukaryotes > Fungi > Ascomycetes > Pezizomycetes)
Derived from the reference map by orthology, which does not show that the pathway is active here.
Class: Genetic Information Processing > Folding, sorting and degradation

Ubiquitin and ubiquitin-like proteins (Ubls) are signalling messengers that control many cellular functions, such as cell proliferation, apoptosis, and DNA repair. It is suggested that Ub-protein modification evolved from prokaryotic sulfurtransfer systems. Molybdenum cofactor (Moco) and thiamin are sulfur-containing cofactors whose biosynthesis includes a key sulfur transfer step that uses unique sulfur carrier proteins, MoaD and ThiS. Ubiquitin, MoaD, and ThiS are all structurally related proteins whose C-termini are activated through adenylation by homologous E1-like enzymes. s2T biosynthesis may share similar chemistry with Moco and thiamin synthesis. In Saccharomyces cerevisiae, Urm1 and Uba4 function as part of a ubl protein conjugation system, though they have sequence homology to bacterial sulfur-transfer enzymes and the ability to function in sulfur transfer.

## Interactions and regulation (reference wiring, genes placed by orthology)
Key: -> activation, -| inhibition, => induced expression, =| repressed expression, --- binding, -+- dissociation, ..> indirect effect, -/- lost interaction, ... state change.
GSTUM_00000780001 [TST] -> GSTUM_00010404001 [MOCS3]
GSTUM_00003620001 [CTU1] -> GSTUM_00009444001 [CTU2]
GSTUM_00005147001 [URM1] -> GSTUM_00010404001 [MOCS3]
GSTUM_00008216001 [MOCS2B] --- GSTUM_00010404001 [MOCS3]

## Genes
GSTUM_00000780001: hypothetical protein [K01011; EC 2.8.1.1, 2.8.1.2]
GSTUM_00005147001: hypothetical protein [K12161]
GSTUM_00010404001: hypothetical protein [K11996; EC 2.7.7.80, 2.8.1.11]
GSTUM_00003620001: hypothetical protein [K14168; EC 2.7.7.-]
GSTUM_00009444001: hypothetical protein [K14169]
GSTUM_00008216001: hypothetical protein [K03635; EC 2.8.1.12]
GSTUM_00008510001: hypothetical protein [K03639; EC 4.1.99.22]
GSTUM_00008511001: hypothetical protein [K03637; EC 4.6.1.17]
